A pathway in Bos taurus.

Interactions (the order is not curated; it follows the arrows of the diagram):
1. Acetyl-CoA is converted to Acetoacetyl-CoA (catalysed by ACAT2)
2. Acetoacetyl-CoA is converted to HMG-CoA (catalysed by (HMGCS1, HMGCS2))
3. HMG-CoA is converted to Mevalonic acid (catalysed by HMGCR)
4. Mevalonic acid is converted to Mevalonate-5-P (catalysed by MVK)
5. Mevalonate-5-P is converted to Mevalonate-5-PP (catalysed by PMVK)
6. Mevalonate-5-PP is converted to Isopentenyl-PP (catalysed by MVD)
7. Isopentenyl-PP is converted to Dimethylallyl-PP (catalysed by (IDI1, Idi2))
8. Dimethylallyl-PP is converted to Geranyl-PP (catalysed by (GGPS1, FDPS))
9. Geranyl-PP is converted to Farnesyl-PP (catalysed by (GGPS1, FDPS))
10. Farnesyl-PP is converted to PreSqualene (catalysed by FDFT1)
11. PreSqualene is converted to Squalene (catalysed by FDFT1)
12. Squalene is converted to Squalene-2,3-epoxide (catalysed by SQLE)
13. Squalene-2,3-epoxide is converted to Diepoxy-squalene (catalysed by SQLE)
14. Squalene-2,3-epoxide leads to Lanosterol (catalysed by LSS)
15. Diepoxy-squalene leads to 24,25-epoxycholesterol (dashed line)
16. Lanosterol leads to 24,25-dihydrolanosterol (catalysed by DHCR24; 9291139 has been found for Rat, not Mouse; PMID 23558541, 9291139)
17. Lanosterol leads to FF-MAS (catalysed by CYP51A1; PMID 23558541)
18. Lanosterol leads to 32-hydroxylanosterol (catalysed by CYP51A1)
19. 24,25-dihydrolanosterol leads to dihydro-FF-MAS (catalysed by CYP51A1; PMID 23558541)
20. 24,25-dihydrolanosterol leads to 4,4-dimethylcholest-8-enol (catalysed by (TM7SF2, CYP51A1); dashed line)
21. dihydro-FF-MAS leads to dihydro-T-MAS (catalysed by (TM7SF2, LBR); PMID 23558541)
22. dihydro-T-MAS leads to 4-methyl-4-carboxy zymostenone (catalysed by MSMO1; PMID 23558541)
23. 4-methyl-4-carboxy zymostenone leads to 4-methyl zymostenone (catalysed by NSDHL; PMID 23558541)
24. 4-methyl zymostenone leads to 4-methyl zymostenol (catalysed by HSD17B7; PMID 23558541)
25. 4-methyl zymostenol leads to Zymostenol (dashed line; multi-step process; PMID 23558541)
26. Zymostenol leads to Lathosterol (catalysed by EBP; PMID 23558541)
27. Lathosterol leads to 7-dehdrocholesterol (catalysed by SC5D; PMID 23558541)
28. 7-dehdrocholesterol leads to Cholesterol (catalysed by DHCR7; PMID 23558541)
29. Cholesterol inhibits DHCR24 (dashed line)
30. Cholesterol leads to 25-hydroxycholesterol (catalysed by CH25H)
31. Cholesterol leads to 7alpha-hydroxycholesterol
32. Cholesterol leads to Cholestenone
33. Cholesterol leads to 4beta-hydroxycholesterol
34. Cholesterol leads to 27-hydroxycholesterol (catalysed by CYP27A1)
35. Cholesterol leads to 24S-hydroxycholesterol (catalysed by CYP46A1)
36. Cholesterol + Acyl-CoA leads to (CE(16:1), Cholesteryl esters (CE), CE(18:1)) (catalysed by (SOAT1, SOAT2))
37. 25-hydroxycholesterol inhibits SREBF2
38. 25-hydroxycholesterol inhibits SREBF1
39. 25-hydroxycholesterol stimulates (NR1H3, NR1H2)
40. SREBF2 stimulates ACAT2
41. SREBF2 stimulates (HMGCS1, HMGCS2)
42. SREBF1 stimulates (ABCA1, ABCG1)
43. SREBF1 stimulates MYLIP
44. SREBF1 stimulates (FASN, ACSL1, ACSL3, ACSL4, ELOVL2, ELOVL3, ELOVL4, ELOVL5, FADS1, FADS2, SCD, Scd2, Acot1, ACOT2) + [Fatty acid biosynthesis]
45. (FASN, ACSL1, ACSL3, ACSL4, ELOVL2, ELOVL3, ELOVL4, ELOVL5, FADS1, FADS2, SCD, Scd2, Acot1, ACOT2) leads to others (9Z-palmitoleic acid, Oleic acid)
46. others (9Z-palmitoleic acid, Oleic acid) leads to (CE(16:1), Cholesteryl esters (CE), CE(18:1))
47. 7alpha-hydroxycholesterol leads to 7-oxocholesterol
48. 4,4-dimethylcholest-8-enol leads to 4-alpha-methylcholest-8-enol (catalysed by (NSDHL, MSMO1, HSD17B7); dashed line)
49. 4-alpha-methylcholest-8-enol leads to 4-alpha-methyl-cholest-8-enone (catalysed by MSMO1, HSD17B7; dashed line)
50. 4-alpha-methyl-cholest-8-enone leads to Zymostenol (catalysed by NSDHL; dashed line; Multiple steps involved)
51. FF-MAS is converted to dihydro-FF-MAS (catalysed by DHCR24; PMID 23558541)
52. FF-MAS leads to T-MAS (catalysed by (TM7SF2, LBR); PMID 23558541)
53. T-MAS is converted to dihydro-T-MAS (catalysed by DHCR24; PMID 23558541)
54. T-MAS leads to 4-methyl-4-carboxy zymosterone (catalysed by MSMO1; PMID 23558541)
55. 4-methyl-4-carboxy zymosterone is converted to 4-methyl-4-carboxy zymostenone (catalysed by DHCR24; PMID 23558541)
56. 4-methyl-4-carboxy zymosterone leads to 4-methyl zymosterone (catalysed by NSDHL; PMID 23558541)
57. 4-methyl zymosterone is converted to 4-methyl zymostenone (catalysed by DHCR24; PMID 23558541)
58. 4-methyl zymosterone leads to 4-methyl zymosterol (catalysed by HSD17B7; PMID 23558541)
59. 4-methyl zymosterol is converted to 4-methyl zymostenol (catalysed by DHCR24; PMID 23558541)
60. 4-methyl zymosterol leads to Zymosterol (catalysed by (MSMO1, NSDHL, HSD17B7); dashed line; multi-step process; PMID 23558541)
61. Zymosterol is converted to Zymostenol (catalysed by DHCR24; PMID 23558541)
62. Zymosterol leads to Cholestadienol (catalysed by EBP)
63. Cholestadienol is converted to Lathosterol (catalysed by DHCR24; PMID 23558541)
64. Cholestadienol leads to 7-dehydodesmosterol (catalysed by SC5D)
65. 7-dehydodesmosterol is converted to 7-dehdrocholesterol (catalysed by DHCR24; PMID 23558541)
66. 7-dehydodesmosterol leads to Desmosterol (catalysed by DHCR7)
67. Desmosterol inhibits SREBF2
68. Desmosterol inhibits SREBF1
69. Desmosterol stimulates NR1H3 (Desmosterol significantly increases protein levels of Nr1h3 (see ref. for more details); PMID 22156476)
70. Desmosterol stimulates (NR1H3, NR1H2)
71. Desmosterol leads to Cholesterol (catalysed by DHCR24; PMID 23558541)
72. NR1H3 stimulates SREBF1 (From the LipidMaps drawing, it is unclear if only Nr1h3 influences Srebf1, or the group Nr1h2/3 does this.)
73. 32-hydroxylanosterol leads to 4,4-dimethylcholesta- 5,8,24-trienol (catalysed by CYP51A1; dashed line)
74. 4,4-dimethylcholesta- 5,8,24-trienol leads to 14-demethyl-lanosterol (catalysed by (TM7SF2, CYP51A1); dashed line)
75. 14-demethyl-lanosterol leads to Zymosterol (catalysed by (NSDHL, MSMO1, HSD17B7); dashed line)

Genes and proteins (47): SREBF1, ABCA1, CH25H, HMGCR, NR1H3, SOAT1, FASN, DHCR7, DHCR24, SC5D, EBP, NSDHL, CYP51A1, TM7SF2, MSMO1, HSD17B7, CYP46A1, CYP27A1, SOAT2, ACAT2, HMGCS1, HMGCS2, MVK, PMVK, MVD, SQLE, IDI1, FDFT1, GGPS1, FDPS, LSS, NR1H2, ABCG1, MYLIP, SREBF2, ACSL1, ACSL3, ACSL4, ELOVL2, ELOVL3, ELOVL4, ELOVL5, FADS1, FADS2, SCD, ACOT2, LBR

Metabolites: 9Z-palmitoleic acid (PubChem-compound 445638), 7alpha-hydroxycholesterol (LIPID MAPS LMST01010013), Acetyl-CoA (LIPID MAPS LMFA07050281), CE(16:1) (Wikidata Q412366), Acetoacetyl-CoA (LIPID MAPS LMFA07050030), HMG-CoA (LIPID MAPS LMFA07050116), Mevalonic acid (LIPID MAPS LMFA01050352), Mevalonate-5-P (LIPID MAPS LMFA01050415), Mevalonate-5-PP (LIPID MAPS LMFA01050416), Isopentenyl-PP (LIPID MAPS LMPR01010008), Dimethylallyl-PP (LIPID MAPS LMPR01010001), Geranyl-PP (LIPID MAPS LMPR0102010001), Farnesyl-PP (LIPID MAPS LMPR0103010002), Squalene (LIPID MAPS LMPR0106010002), Squalene-2,3-epoxide (LIPID MAPS LMPR0106010010), Diepoxy-squalene (LIPID MAPS LMPR0106010038), Lanosterol (LIPID MAPS LMST01010017), 24,25-epoxycholesterol (LIPID MAPS LMST01010012), 24,25-dihydrolanosterol (LIPID MAPS LMST01010087), 32-hydroxylanosterol (LIPID MAPS LMST01010124), 4,4-dimethylcholesta- 5,8,24-trienol (LIPID MAPS LMST01010149), 4,4-dimethylcholest-8-enol (LIPID MAPS LMST01010225), 14-demethyl-lanosterol (LIPID MAPS LMST01010176), 4-alpha-methylcholest-8-enol (LIPID MAPS LMST01010197), Zymosterol (LIPID MAPS LMST01010066), 4-alpha-methyl-cholest-8-enone (LIPID MAPS LMST01010236), Zymostenol (LIPID MAPS LMST01010096), Lathosterol (LIPID MAPS LMST01010089), 7-dehdrocholesterol (LIPID MAPS LMST01010069), Cholestadienol (LIPID MAPS LMST01010206), 7-dehydodesmosterol (LIPID MAPS LMST01010121), Desmosterol (LIPID MAPS LMST01010016), Cholesterol (LIPID MAPS LMST01010001), 7-oxocholesterol (LIPID MAPS LMST01010049), Cholestenone (LIPID MAPS LMST01010015), 4beta-hydroxycholesterol (LIPID MAPS LMST01010014), 24S-hydroxycholesterol (LIPID MAPS LMST01010019), 25-hydroxycholesterol (LIPID MAPS LMST01010018), 27-hydroxycholesterol (LIPID MAPS LMST01010057), Cholesteryl esters (CE) (CHEBI:17002), Acyl-CoA (LIPID MAPS LMFA07050000), PreSqualene (Wikidata Q27088444), CE(18:1) (Wikidata Q27116670), Oleic acid (Wikidata Q207688), 4-methyl zymostenol (PubChem-compound 22212495), 4-methyl zymostenone, 4-methyl-4-carboxy zymostenone, dihydro-FF-MAS, dihydro-T-MAS, 4-methyl zymosterol, 4-methyl zymosterone, 4-methyl-4-carboxy zymosterone, FF-MAS (CAS 64284-64-6), T-MAS

This is the pathway: Cholesterol metabolism with Bloch and Kandutsch-Russell pathways
Organism: Bos taurus. WikiPathways WP4718.
This pathway was inferred from Mus musculus pathway [WP4346_106325.gpml] with a 94.0% conversion rate.
Classified as: lipid signaling pathway; cholesterol metabolic pathway; cholesterol biosynthetic pathway

This pathway is inspired by the Lipidmaps>Sterol lipids expended pathway display and extended with Scheme 1 from Acimovic et al 2013. Literature suggests that cholesterol synthesis preferentially starts with the Bloch pathway, however there is a shift to the Kandutsch-Russell part via lathosterol (Bae et al, 1997).

Dashed lines indicate that multiple steps are involved to create the final product. Several regulatory effects concerning the metabolites of cholesterol have been indicated as well. The content from the Bloch and Kandutsch-Russel pathways have been checked against literature, and differences compared to the original LipidMaps pathway have been coloured turquoise.

Linked pathways: Bloch Pathway; Kandutsch- Russell Pathway; Fatty acid biosynthesis
Diagram labels: LXRalpha/beta; Sterol biosynthesis; Sterol efflux; LDLR degradation
Notes on components:
- 9Z-palmitoleic acid: Assuming this is omega 7-type
- CE(16:1): Assuming this is omega-7 type
- Cholestadienol: aka 24-dehydrolathosterol
- PreSqualene: Annotated while assuming this compound is actually presqualene-diphosphate
- CE(18:1): Assuming this is omega-7 type
- Oleic acid: Aka C18:1 (omega 9)
- 4-methyl zymostenone: C12CC[C@@]3([H])C(C)[C](=O)CC[C@]3(C)C=1CC[C@]1(C)[C@@]([H])([C@@](C)([H])CC/CC(\C)/C)CC[C]21H
- 4-methyl-4-carboxy zymostenone: C12CC[C@@]3([H])C(C)(COOH)[C@@H](O)CC[C@]3(C)C=1CC[C@]1(C)[C@@]([H])([C@@](C)([H])CC/CC(\C)/C)CC[C]21H
- dihydro-FF-MAS: C12CC[C@@]3([H])C(C)(C)[C@@H](O)CC[C@]3(C)C=1CC[C@]1(C)[C@@]([H])([C@@](C)([H])CC/CC(\C)/C)CC=[C@@]21C
- dihydro-T-MAS: C12CC[C@@]3([H])C(C)(C)[C@@H](O)CC[C@]3(C)C=1CC[C@]1(C)[C@@]([H])([C@@](C)([H])CC/CC(\C)/C)CC[C]21H
- 4-methyl zymosterol: C12CC[C@@]3([H])C(C)[C@@H](O)CC[C@]3(C)C=1CC[C@]1(C)[C@@]([H])([C@@](C)([H])CC/C=C(\C)/C)CC[C]21H
- 4-methyl zymosterone: C12CC[C@@]3([H])C(C)[C](=O)CC[C@]3(C)C=1CC[C@]1(C)[C@@]([H])([C@@](C)([H])CC/C=C(\C)/C)CC[C]21H
- 4-methyl-4-carboxy zymosterone: C12CC[C@@]3([H])C(C)(COOH)[C@@H](O)CC[C@]3(C)C=1CC[C@]1(C)[C@@]([H])([C@@](C)([H])CC/C=C(\C)/C)CC[C]21H
- FF-MAS: aka 14-demethyl-14-dehydrolanosterol
- FF-MAS: C12CC[C@@]3([H])C(C)(C)[C@@H](O)CC[C@]3(C)C=1CC[C@]1(C)[C@@]([H])([C@@](C)([H])CC/C=C(\C)/C)CC=[C@@]21C SMILES
- T-MAS: C12CC[C@@]3([H])C(C)(C)[C@@H](O)CC[C@]3(C)C=1CC[C@]1(C)[C@@]([H])([C@@](C)([H])CC/C=C(\C)/C)CC[C]21H SMILES
References:
- Ačimovič J et al. (2013) Steroidal triterpenes of cholesterol synthesis. Molecules. PMID 23558541
- Bogan RL et al. (2012) Liver x receptor modulation of gene expression leading to proluteolytic effects in primate luteal cells. Biol Reprod. PMID 22156476
- Bae SH et al. (1997) Cholesterol biosynthesis from lanosterol: development of a novel assay method and characterization of rat liver microsomal lanosterol delta 24-reductase. Biochem J. PMID 9291139
- Dennis EA et al. (2010) A mouse macrophage lipidome. J Biol Chem. PMID 20923771